Organism: Nereida ignava. Proteins placed by automatic annotation (unreviewed entries).

Sub-pathway: FAD from FMN
Step 1 of 1: FAD synthase (EC 2.7.7.2); riboflavin kinase (EC 2.7.1.26). Genes: ribF (NIG5292_02075, A0A0U1NMT0)
  FMN + ATP + H(+) = FAD + diphosphate [RHEA:17237]
  riboflavin + ATP = FMN + ADP + H(+) [RHEA:14357]

Pathway: FAD biosynthesis (cofactor biosynthesis) in Nereida ignava.
